Regulon: BnaA06g32480D targets
Species: Brassica napus
Database: PlantRegMap
Method: promoter motif matches that lie in conserved elements or pass the FunTFBS conservation filter

Targets with a functional binding site (FunTFBS) (136):
BnaC01g37720D, BnaC08g22140D, BnaA09g49190D, BnaCnng65230D, BnaC01g35940D, BnaC04g40710D, BnaA09g04740D, BNAC01G09000D, BNAA10G27970D, BnaC01g44570D, BnaC08g00620D, BnaA06g13620D, BnaC05g42860D, BnaC03g50670D, BnaA09g31410D, BnaC04g08170D, BnaA04g28630D, BnaC03g32380D, BnaCnng74470D, BnaC03g23800D, BnaC09g10100D, BnaA10g28890D, BnaC09g53250D, BnaA03g09270D, BnaC04g37230D,
BnaA09g57240D, BnaC07g13290D, BnaC05g45750D, BnaA10g21340D, BnaC02g03410D, BnaC09g04200D, BnaA09g53150D, BnaC09g53500D, BnaA09g31100D, BnaC07g45320D, BnaA07g20200D, BnaCnng17720D, BnaA01g13750D, BnaC04g15560D, BnaC01g18710D, BnaAnng32620D, BnaA04g28480D, BnaAnng09510D, BnaA07g27720D, BnaA04g28780D, BnaC03g10110D, BnaC03g60970D, BnaA07g12680D, BnaA08g27820D, BnaA07g07160D,
BnaA02g08970D, BnaA01g25950D, BnaA07g25240D, BnaCnng37640D, BnaC04g45750D, BnaA02g31960D, BnaA05g31210D, BnaC01g06780D, BNAC02G12940D, BnaA03g39450D, BnaA01g02240D, BnaA10g14220D, BnaC06g39910D, BnaC09g09210D, BnaC05g46090D, BnaA09g08940D, BnaA10g04650D, BnaA05g07390D, BnaA08g02470D, BNAC07G16770D, BnaC02g19040D, BnaCnng42410D, BnaC07g44880D, BnaA06g15870D, BnaC06g02820D,
BnaC02g25120D, BnaA10g02910D, BnaC03g50660D, BnaC08g35850D, BnaA04g12110D, BnaC04g46450D, BnaC04g37140D, BnaC08g12720D, BnaCnng01530D, BnaC08g02680D, BnaA02g04890D, BnaC01g44560D, BnaA08g17100D, BnaA10g24160D, BnaC03g69360D, BnaC04g43650D, BnaA09g49660D, BnaA04g19310D, BnaC08g01920D, BnaC05g47180D, BnaC06g29990D, BnaA08g26810D, BnaC01g19350D, BnaC06g42220D, BnaC06g36210D,
BnaC03g10670D, BnaC07g28350D, BnaC03g11590D, BnaAnng25820D, BnaC02g16570D, BnaCnng14370D, BnaC09g11360D, BnaC08g02340D, BnaC01g08990D, BnaA03g08390D, BnaA04g14640D, BnaC06g40060D, BnaC05g36060D, BnaA09g10510D, BnaA02g05450D, BnaC06g19650D, BnaA10g07140D, BnaA10g10440D, BNAC09G48790D, BnaC04g04190D, BnaA02g12800D, BnaC02g13570D, BnaA05g04850D, BnaA06g37550D, BnaC09g27530D,
BnaA02g04900D, BnaCnng61720D, BnaC03g19430D, BnaC05g32140D, BnaC03g05630D, BnaA03g27380D, BnaC05g05070D, BnaC02g48330D, BnaC04g06970D, BnaC03g58110D, BnaA03g53110D
